Pathway: Acarbose and validamycin biosynthesis - Oenococcus sp. UCMA 16435
KEGG pathway oen00525
Organism: Oenococcus sp. UCMA 16435 (Prokaryotes > Bacteria > Bacilli > Oenococcus)
The steps and any description are KEGG's general ones. This genome's genes are matched to them by orthology.
Class: Metabolism > Biosynthesis of other secondary metabolites

[Reactions]
  D-Glucose 1-phosphate => dTDP-glucose. dTTP + D-Glucose 1-phosphate <=> Diphosphate + dTDP-glucose (R02328, EC 2.7.7.24). Catalysed by glucose-1-phosphate thymidylyltransferase: rfbA (DSM07_03060).
  dTDP-glucose => dTDP-4-oxo-6-deoxy-D-glucose. dTDP-glucose <=> dTDP-4-oxo-6-deoxy-D-glucose + H2O (R06513, EC 4.2.1.46). Catalysed by dTDP-glucose 4,6-dehydratase: rfbB (DSM07_03050).
